# Protein translocation > plasmodesmata intercellular trafficking > regulatory protein (MPB2C)

Organism: Punica granatum
Source: MapMan bin assignment (PLAZA 5.0)

Genes assigned to this bin (1):
- PGR044G0085

Identifier: 23.6.2
Parent bin: Protein translocation > plasmodesmata intercellular trafficking
